RNA polymerase in Ferriphaselus amnicola OYT1

Genome GCF_000974685.2 (Betaproteobacteria); 8 of 16 orthologous groups present.

- RpoA, DNA-directed RNA polymerase, alpha subunit/40 kD subunit (COG0202): OYT1_RS02485 (WP_062625491.1, 324 aa)
- RpoB, DNA-directed RNA polymerase, beta subunit/140 kD subunit (COG0085): OYT1_RS02320 (WP_062625517.1, 1357 aa)
- RpoC, DNA-directed RNA polymerase, beta' subunit/160 kD subunit (COG0086): OYT1_RS02325 (WP_062625516.1, 1413 aa)
- RpoD, DNA-directed RNA polymerase, sigma subunit (sigma70/sigma32) (COG0568): OYT1_RS02850 (WP_062625431.1, 286 aa), OYT1_RS06830 (WP_145983681.1, 1398 aa), OYT1_RS08175 (WP_062627768.1, 649 aa)
- RpoE, DNA-directed RNA polymerase specialized sigma subunit, sigma24 family (COG1595): OYT1_RS04565 (WP_084612009.1, 195 aa), OYT1_RS09705 (WP_062626168.1, 199 aa), OYT1_RS10210 (WP_062626406.1, 188 aa)
- RpoN, DNA-directed RNA polymerase specialized sigma subunit, sigma54 homolog (COG1508): OYT1_RS02785 (WP_062625443.1, 468 aa)
- RpoZ, DNA-directed RNA polymerase, subunit K/omega (COG1758): OYT1_RS12975 (WP_062626421.1, 68 aa)
- FliA, DNA-directed RNA polymerase specialized sigma subunit (COG1191): OYT1_RS09665 (WP_062626160.1, 236 aa)
Not found in this genome: RpoE (COG3343), RpoEps (COG5503), RpoF (COG1460), RPB5 (COG2012), RPB7 (COG1095), RPB9 (COG1594), RPB11 (COG1761), RPC10 (COG1996)
